Organism: Triticum urartu

Inferred computationally, by protein orthology, from the curated rice pathway; names of forms and residue numbers follow that pathway's proteins.

Steps (the source gives no order):

Reaction 1: trans-zeatin+UDP-D-glucose->trans-zeatin-7-N-glucoside+UDP
Reaction: trans-zeatin + UDP-Glc => trans-zeatin-7-N-glucoside + UDP
Compartment: cytosol
Where:
  UDP-Glc = UDP-alpha-D-glucose(2-)

Reaction 2: dihydrozeatin+UDP-D-glucose->dihydrozeatin-7-N-dihydrozeatin+UDP
Reaction: dihydrozeatin + UDP-Glc => dihydrozeatin-7-N-dihydrozeatin + UDP
Compartment: cytosol

Reaction 3: isopentenyladenine+UDP-D-glucose->isopentenyladenine-7-N-glucoside+UDP
Reaction: isopentenyladenine + UDP-Glc => isopentenyladenine-7-N-glucoside + UDP
Compartment: cytosol
Where:
  isopentenyladenine = N(6)-dimethylallyladenine

Reaction 4: benzyladenine+UDP-D-glucose->benzyladenine-7-N-glucoside+UDP
Reaction: benzyladenine + UDP-Glc => benzyladenine-7-N-glucoside + UDP
Compartment: cytosol
Where:
  benzyladenine = N-benzyladenine

Reaction 5: kinetin+UDP-D-glucose->kinetin-7-N-glucoside+UDP
Reaction: kinetin + UDP-Glc => kinetin-7-N-glucoside + UDP
Compartment: cytosol

Reaction 6: cis-zeatin+UDP-D-glucose->cis-zeatin-7-N-glucoside+UDP
Reaction: cis-zeatin + UDP-Glc => cis-zeatin-7-N-glucoside + UDP
Compartment: cytosol
Catalyst: UDP glucosyltransferase, hexosyltransferase activity (EC 2.4.1)
Where:
  UDP glucosyltransferase = any of LOC125549154, LOC125511240, Homologues of flavonol-3-O-glycoside-7-O-glucosyltransferase 1 (LOC_OS01G08090.1)
  Homologues of flavonol-3-O-glycoside-7-O-glucosyltransferase 1 (LOC_OS01G08090.1) = any of LOC125543073, LOC125543069, LOC125543070, LOC125543075

Reaction 7: trans-zeatin-O-glucoside+UDP-D-glucose->trans-zeatin-O-glucoside-7-N-glucoside+UDP
Reaction: trans-zeatin-O-glucoside + UDP-Glc => trans-zeatin-O-glucoside-7-N-glucoside + UDP
Compartment: cytosol

Genes (6): LOC125511240, LOC125543069, LOC125543070, LOC125543073, LOC125543075, LOC125549154

These steps make up the pathway: Cytokinins 7-N-glucoside biosynthesis
Plant Reactome R-TUR-1119292; GO: cytokinin biosynthetic process (GO:0009691)

Part of: Hormone signaling, transport, and metabolism